# Arginine biosynthesis - Phalacrocorax carbo (great cormorant)
KEGG pathway pcao00220
Organism: Phalacrocorax carbo (great cormorant) (Eukaryotes > Animals > Birds > other Neoaves)
Genes are placed on KEGG's reference pathway by orthology. The organism may not use every step.
Class: Metabolism > Amino acid metabolism

[Urea cycle (module M00029, partly present)]
1) Ammonia => Carbamoyl phosphate. 2 ATP + Ammonia + CO2 + H2O <=> 2 ADP + Orthophosphate + Carbamoyl phosphate (R00149, EC 6.3.4.16). Catalysed by carbamoyl-phosphate synthase (ammonia): CPS1 (104045913).
2) Carbamoyl phosphate + L-Ornithine => L-Citrulline. Carbamoyl phosphate + L-Ornithine <=> Orthophosphate + L-Citrulline (R01398, EC 2.1.3.3). Catalysed by ornithine carbamoyltransferase: OTC (104041340).
3) L-Citrulline + L-Aspartate => N-(L-Arginino)succinate. Reaction R01954. No gene is listed for this step.
4) N-(L-Arginino)succinate => L-Arginine + Fumarate. N-(L-Arginino)succinate <=> Fumarate + L-Arginine (R01086, EC 4.3.2.1). Catalysed by argininosuccinate lyase: ASL (104039638).
5) L-Arginine => L-Ornithine + Urea. L-Arginine + H2O <=> L-Ornithine + Urea (R00551, EC 3.5.3.1). Catalysed by arginase: ARG2 (104050062).

[Further reactions]
Ammonia => L-Glutamine. ATP + L-Glutamate + Ammonia <=> ADP + Orthophosphate + L-Glutamine (R00253, EC 6.3.1.2). Catalysed by glutamine synthetase: 104042711, GLUL (104044778).
N-Acetylornithine => L-Ornithine. N-Acetylornithine + H2O <=> Acetate + L-Ornithine (R00669, EC 3.5.1.14). Catalysed by aminoacylase: ACY1 (104042580).
L-Glutamate <=> Ammonia. L-Glutamate + NAD+ + H2O <=> 2-Oxoglutarate + Ammonia + NADH + H+ (R00243, EC 1.4.1.3). Catalysed by glutamate dehydrogenase (NAD(P)+): GLUD1 (104052845).
L-Glutamate <=> Ammonia. L-Glutamate + NADP+ + H2O <=> 2-Oxoglutarate + Ammonia + NADPH + H+ (R00248, EC 1.4.1.3). Catalysed by glutamate dehydrogenase (NAD(P)+): GLUD1.
L-Arginine <=> L-Citrulline. 2 L-Arginine + 4 Oxygen + 3 NADPH + 3 H+ <=> 2 Nitric oxide + 2 L-Citrulline + 3 NADP+ + 4 H2O (R00557, EC 1.14.13.39). Catalysed by nitric-oxide synthase, brain: NOS1 (104047115); nitric-oxide synthase, inducible: NOS2 (104050690).
L-Glutamine => Ammonia. L-Glutamine + H2O <=> L-Glutamate + Ammonia (R00256, EC 3.5.1.2). Catalysed by glutaminase: GLS (104051750).
2-Oxoglutarate => L-Glutamate. L-Alanine + 2-Oxoglutarate <=> Pyruvate + L-Glutamate (R00258, EC 2.6.1.2). Catalysed by alanine transaminase: GPT2 (104039476).
2-Oxoglutarate => L-Glutamate. L-Aspartate + 2-Oxoglutarate <=> Oxaloacetate + L-Glutamate (R00355, EC 2.6.1.1). Catalysed by aspartate aminotransferase, cytoplasmic: GOT1 (104043768); aspartate aminotransferase, mitochondrial: GOT2 (104044275).
